Lipoprotein biosynthesis (signal peptide cleavage) in Methylococcus capsulatus str. Bath

Class: Protein modification. Proteins placed by automatic annotation (unreviewed entries).

Other members. Genes: lspA (MCA2254, Q605M6)
